Pathway: Nicotinate and nicotinamide metabolism - Streptomyces laculatispora
KEGG pathway slai00760
Organism: Streptomyces laculatispora (Prokaryotes > Bacteria > Actinomycetota > Streptomyces)
Derived from the reference map by orthology, which does not show that the pathway is active here.
Only part of this genome's gene assignments is listed here.
Class: Metabolism > Metabolism of cofactors and vitamins

NAD biosynthesis, aspartate => quinolinate => NAD (module M00115, partly present)
Step 1: L-Aspartate => Iminoaspartate. Reaction R00481 or R07410 or R07407.
Step 2: Iminoaspartate => Quinolinate. Quinolinate + 2 H2O + Orthophosphate <=> Iminoaspartate + Glycerone phosphate (R04292, EC 2.5.1.72). Catalysed by quinolinate synthase: nadA (P8A22_28445).
Step 3: Quinolinate => Nicotinate D-ribonucleotide. Nicotinate D-ribonucleotide + Diphosphate + CO2 <=> Quinolinate + 5-Phospho-alpha-D-ribose 1-diphosphate (R03348, EC 2.4.2.19). Catalysed by nicotinate-nucleotide pyrophosphorylase (carboxylating): nadC (P8A22_22005).
Step 4: Nicotinate D-ribonucleotide <=> Deamino-NAD+. ATP + Nicotinate D-ribonucleotide <=> Diphosphate + Deamino-NAD+ (R03005, EC 2.7.7.18). Catalysed by nicotinate-nucleotide adenylyltransferase: nadD (P8A22_26440).
Step 5: Deamino-NAD+ => NAD+. Reaction R00189 or R00257.

Further reactions
  Deamino-NAD+ => Nicotinate D-ribonucleotide. Deamino-NAD+ + H2O <=> AMP + Nicotinate D-ribonucleotide (R03004, EC 3.6.1.22). Catalysed by NAD+ diphosphatase: nudC (P8A22_12905).
  NAD+ => Nicotinamide D-ribonucleotide. NAD+ + H2O <=> AMP + Nicotinamide D-ribonucleotide (R00103, EC 3.6.1.22). Catalysed by NAD+ diphosphatase: nudC.
  Nicotinamide D-ribonucleotide <=> NAD+. ATP + Nicotinamide D-ribonucleotide <=> Diphosphate + NAD+ (R00137, EC 2.7.7.18). Catalysed by nicotinate-nucleotide adenylyltransferase: nadD.
